Glycolysis/gluconeogenesis in Streptococcus oralis subsp tigurinus 1366
Subsystem of AGORA2 Streptococcus oralis subsp tigurinus 1366, a genome-scale metabolic model of Streptococcus oralis subsp tigurinus 1366, version 2.01. It holds 24 reactions and 23 genes.

reaction | equation | compartment | EC | gene rule | PMID
Acetyl Coenzyme A Synthetase | Acetate + ATP + Coenzyme A -> Acetyl-CoA + AMP + Diphosphate | cytosol | 6.2.1.1 | - | -
pyruvate dehydrogenase (dihydrolipoamide) reversible | S-Acetyldihydrolipoamide + Coenzyme A <-> Acetyl-CoA + dihydrolipoamide | cytosol | 2.3.1.12 | H353_RS16425 | -
pyruvate dehydrogenase (dihydrolipoamide dehydrogenase) | dihydrolipoamide + Nicotinamide adenine dinucleotide -> proton + lipoamide + Nicotinamide adenine dinucleotide - reduced | cytosol | 1.8.1.4 | H353_RS16420 or H353_RS10880 | -
alcohol dehydrogenase (ethanol) | Ethanol + Nicotinamide adenine dinucleotide <-> Acetaldehyde + proton + Nicotinamide adenine dinucleotide - reduced | cytosol | 1.1.1.1, 1.1.1.71 | H353_RS18855 or H353_RS13690 | -
Enolase | D-Glycerate 2-phosphate <-> Water + Phosphoenolpyruvate | cytosol | 4.2.1.11 | H353_RS16495 | -
Pyruvate Kinase | ADP + proton + Phosphoenolpyruvate -> ATP + Pyruvate | cytosol | 2.7.1.40 | H353_RS15600 | -
L-Lactate Dehydrogenase | L-lactate + Nicotinamide adenine dinucleotide <-> proton + Nicotinamide adenine dinucleotide - reduced + Pyruvate | cytosol | 1.1.1.27 | H353_RS17000 | -
fructose-1-phosphate kinase | ATP + D-Fructose 1-phosphate -> ADP + D-Fructose 1,6-bisphosphate + proton | cytosol | 2.7.1.56 | H353_RS14915 and H353_RS15995 | -
Fructose-Bisphosphate Aldolase | D-Fructose 1,6-bisphosphate <-> Dihydroxyacetone phosphate + Glyceraldehyde 3-phosphate | cytosol | 4.1.2.13 | H353_RS10820 | -
Triose-Phosphate Isomerase | Dihydroxyacetone phosphate <-> Glyceraldehyde 3-phosphate | cytosol | 5.3.1.1 | H353_RS10935 | -
glyceraldehyde-3-phosphate dehydrogenase (NADP+) irreversible | Glyceraldehyde 3-phosphate + Water + Nicotinamide adenine dinucleotide phosphate -> 3-Phospho-D-glycerate + 2 proton + Nicotinamide adenine dinucleotide phosphate - reduced | cytosol | - | H353_RS16535 | -
Phosphoglycerate Kinase | 3-Phospho-D-glycerate + ATP <-> 3-Phospho-D-glyceroyl phosphate + ADP | cytosol | 2.7.2.3 | H353_RS17385 | -
Glyceraldehyde-3-Phosphate Dehydrogenase | Glyceraldehyde 3-phosphate + Nicotinamide adenine dinucleotide + hydrogenphosphate <-> 3-Phospho-D-glyceroyl phosphate + proton + Nicotinamide adenine dinucleotide - reduced | cytosol | 1.2.1.12, 1.2.1.59 | H353_RS18850 | -
Phosphoglycerate Mutase | D-Glycerate 2-phosphate <-> 3-Phospho-D-glycerate | cytosol | 5.4.2.1, 5.4.2.11, 5.4.2.12 | H353_RS14200 | -
aldose 1-epimerase (glucose), reversible | beta D-glucose <-> D-glucose | cytosol | 5.1.3.3 | H353_RS18180 | -
Hexokinase (D-Glucose:ATP) | ATP + D-glucose -> ADP + D-Glucose 6-phosphate + proton | cytosol | 2.7.1.1, 2.7.1.2 | H353_RS14665 | -
alpha-D-Glucose 6-phosphate ketol-isomerase | D-Glucose 6-phosphate <-> beta-D-glucose 6-phosphate | cytosol | 5.3.1.9 | H353_RS18290 | -
beta-D-Glucose 6-phosphate ketol-isomerase | beta-D-glucose 6-phosphate <-> D-Fructose 6-phosphate | cytosol | 5.3.1.9 | H353_RS18290 | -
Phosphofructokinase | ATP + D-Fructose 6-phosphate -> ADP + D-Fructose 1,6-bisphosphate + proton | cytosol | 2.7.1.11 | H353_RS15595 | -
Glucose-6-Phosphate Isomerase | D-Glucose 6-phosphate <-> D-Fructose 6-phosphate | cytosol | 5.3.1.9 | H353_RS18290 | -
Phosphoglucomutase | D-Glucose 1-phosphate <-> D-Glucose 6-phosphate | cytosol | 5.4.2.2, 5.4.2.5, 5.4.2.8 | H353_RS16565 | -
glucose-1-phosphate adenylyltransferase | ATP + D-Glucose 1-phosphate + proton -> ADP alpha-D-glucoside(2-) + Diphosphate | cytosol | 2.7.7.27 | H353_RS16520 and H353_RS16525 | -
ATPD-glucose 6-phosphotransferase | ATP + beta D-glucose -> ADP + beta-D-glucose 6-phosphate + proton | cytosol | 2.7.1.1 | H353_RS14665 | -
Phosphofructokinase | ATP + D-Tagatose 6-phosphate -> ADP + proton + D-Tagatose 1,6-biphosphate | cytosol | 2.7.1.11 | (H353_RS14915 and H353_RS15995) or H353_RS15595 | -

Genes: H353_RS18855, H353_RS13690, H353_RS16535, H353_RS16495, H353_RS10820, H353_RS14915, H353_RS15995, H353_RS18290, H353_RS18180, H353_RS18850, H353_RS16520, H353_RS16525, H353_RS14665, H353_RS17000, H353_RS16425, H353_RS16420, H353_RS10880, H353_RS15595, H353_RS17385, H353_RS14200, H353_RS16565, H353_RS15600, H353_RS10935